TRNA-queuosine biosynthesis in Oxynema acuminatum PCC 6304

Class: tRNA modification. Proteins placed by automatic annotation (unreviewed entries).

Member: preQ1 synthase (EC 1.7.1.13). Genes: queF (Oscil6304_0849, K9TCG4)
  7-aminomethyl-7-carbaguanine + 2 NADP(+) = 7-cyano-7-carbaguanine + 2 NADPH + 3 H(+) [RHEA:13409]
Member: tRNA-guanosine(34) preQ1 transglycosylase (EC 2.4.2.29). Genes: tgt (Oscil6304_5654, K9TRE4)
  7-aminomethyl-7-carbaguanine + guanosine(34) in tRNA = 7-aminomethyl-7-carbaguanosine(34) in tRNA + guanine [RHEA:24104]
Member: S-adenosylmethionine:tRNA ribosyltransferase-isomerase (EC 2.4.99.17). Genes: queA (Oscil6304_5386, K9TSA5)
  7-aminomethyl-7-carbaguanosine(34) in tRNA + S-adenosyl-L-methionine = epoxyqueuosine(34) in tRNA + adenine + L-methionine + 2 H(+) [RHEA:32155]
Member: epoxyqueuosine reductase (EC 1.17.99.6). Genes: queG (Oscil6304_2220, K9TIL4)
  epoxyqueuosine(34) in tRNA + AH2 = queuosine(34) in tRNA + A + H2O [RHEA:32159]
